A KEGG organism pathway
Organism: Pseudomonas atacamensis (Prokaryotes > Bacteria > other Gammaproteobacteria > Pseudomonas)
The steps and any description are KEGG's general ones. This genome's genes are matched to them by orthology.
Only part of this genome's gene assignments is listed here.

Genes
- pnp (JWU58_23595): polyribonucleotide nucleotidyltransferase [K00962; EC 2.7.7.8]
- ruvC (JWU58_06930): crossover junction endodeoxyribonuclease RuvC [K01159; EC 3.1.21.10]
- dnaB (JWU58_24690): replicative DNA helicase [K02314; EC 5.6.2.3]
- polA (JWU58_00300): DNA polymerase I [K02335; EC 2.7.7.7]
- dnaE (JWU58_21990): DNA polymerase III subunit alpha [K02337; EC 2.7.7.7]
- dnaN (JWU58_00565): DNA polymerase III subunit beta [K02338; EC 2.7.7.7]
- JWU58_08175: DNA polymerase III subunit delta' [K02341; EC 2.7.7.7]
- JWU58_04440: 3'-5' exonuclease [K02342; EC 2.7.7.7]
- dnaX (JWU58_18305): DNA polymerase III subunit gamma/tau [K02343; EC 2.7.7.7]
- JWU58_12125: exonuclease SbcCD subunit D C-terminal domain-containing protein [K03547]
- ruvB (JWU58_06940): holliday junction DNA helicase RuvB [K03551; EC 5.6.2.4]
- recA (JWU58_21680): recombination protein RecA [K03553]
- recX (JWU58_21675): regulatory protein [K03565]
- recD (JWU58_23930): exodeoxyribonuclease V alpha subunit [K03581; EC 3.1.11.5]
- recB (JWU58_23935): exodeoxyribonuclease V beta subunit [K03582; EC 3.1.11.5]
- recC (JWU58_23940): exodeoxyribonuclease V gamma subunit [K03583; EC 3.1.11.5]
- recO (JWU58_22560): DNA repair protein RecO (recombination protein O) [K03584]
- recF (JWU58_00560): DNA replication and repair protein RecF [K03629]
- recN (JWU58_23715): DNA repair protein RecN (Recombination protein N) [K03631]
- recG (JWU58_01355): ATP-dependent DNA helicase RecG [K03655; EC 5.6.2.4]
- uvrD (JWU58_00900): DNA helicase II [K03657; EC 5.6.2.4]
- recR (JWU58_18290): recombination protein RecR [K06187]
- recJ (JWU58_22375): single-stranded-DNA-specific exonuclease [K07462; EC 3.1.-.-]

The pathway described above: Homologous recombination - Pseudomonas atacamensis
KEGG pathway pata03440
Class: Genetic Information Processing > Replication and repair

Homologous recombination (HR) is essential for the accurate repair of DNA double-strand breaks (DSBs), potentially lethal lesions. HR takes place in the late S-G2 phase of the cell cycle and involves the generation of a single-stranded region of DNA, followed by strand invasion, formation of a Holliday junction, DNA synthesis using the intact strand as a template, branch migration and resolution. It is investigated that RecA/Rad51 family proteins play a central role. The breast cancer susceptibility protein Brca2 and the RecQ helicase BLM (Bloom syndrome mutated) are tumor suppressors that maintain genome integrity, at least in part, through HR.
